Organism: Danio rerio

Inferred computationally, by protein orthology, from the curated human pathway; names of forms and residue numbers follow that pathway's proteins.

Steps (the source gives no order):

Step 1. Phosphopantetheine conjugation of the ACP domain of FAS
Equation: FASN + CoA-SH → PAP + phospho-fasn
Takes place in: cytosol
Catalyst: aasdhppt, holo-[acyl-carrier-protein] synthase activity (EC 2.7.8.7)
Where:
  CoA-SH = coenzyme A(4-)
  PAP = adenosine 3',5'-bismonophosphate(4-)
  phospho-fasn: with O-phosphopantetheine-L-serine at 2156
References, PMID: 11286508, 12815048
Follows, from another pathway: COASY phosphorylates DP-CoA

Step 2. CoA(out) <=> CoA(in)
Equation: CoA-SH [cytosol] → CoA [mitochondrial matrix]
Catalyst: slc25a16 homologue B8A698 [mitochondrial inner membrane], coenzyme A transmembrane transporter activity
Where:
  CoA = coenzyme A(4-)
References, PMID: 11158296, 17242360, 32234503
Follows, from another pathway: COASY phosphorylates DP-CoA

Step 3. ADP(in) + CoA(out) => ADP(out) + CoA(in)
Equation: ADP [mitochondrial matrix] + CoA-SH [cytosol] → CoA [mitochondrial matrix] + ADP [cytosol]
Catalyst: slc25a42 [mitochondrial inner membrane], coenzyme A transmembrane transporter activity
References, PMID: 19429682, 36983025
Follows, from another pathway: COASY phosphorylates DP-CoA

Step 4. SLC5A6 cotransports extracellular PanK and 2Na+ to cytosol
Equation: PanK [extracellular region] + 2 Na+ [extracellular region] → 2 Na+ [cytosol] + PanK [cytosol]
Catalyst: SLC5A6:PDZD11 [plasma membrane], sodium-dependent multivitamin transmembrane transporter activity
Where:
  PanK = (R)-pantothenate
  SLC5A6:PDZD11 = complex of PDZD11, slc5a6b
References, PMID: 9516450, 21183659, 10334869, 10329687
Leads on, in another pathway, to: PANK1/3 phosphorylate PanK; PANK2 phosphorylates PanK

Genes (sub-pathways included) (12): B8A698, aasdhppt, coasy, dcakd, fasn, pank1b, pank2, pdzd11, ppcdc, ppcs, slc25a42, slc5a6b

Pathway: Vitamin B5 (pantothenate) metabolism
Reactome R-DRE-199220; GO: pantothenate metabolic process (GO:0015939)

Parent pathway: Metabolism of water-soluble vitamins and cofactors
Sub-pathways:
- Coenzyme A biosynthesis

References, PMID: 2981478, 12815048